cholesterol biosynthesis (plants, early side-chain reductase) in Minicystis rosea
Subsystem of Minicystis-rosea (paromita98/RECONSTRUCTION-OF-GENOME-SCALE-METABOLIC-MODEL), a genome-scale metabolic model of Minicystis rosea. It holds 26 reactions and 4 genes.

1. cholesterol:NADP+ Delta24-oxidoreductase, EC 1.3.1.72
   H+ + NADPH + Desmosterol → NADP + Cholesterol  (cytosol)

2. Cholesterol:NAD+ delta7-oxidoreductase, EC 1.3.1.21
   NAD + Cholesterol ⇌ H+ + NADH + Provitamin D3  (cytosol)
   Genes: NZ_CP016211_1_7951971_7950733

3. Cholesterol:NADP+ delta7-oxidoreductase, EC 1.3.1.21
   NADP + Cholesterol ⇌ H+ + NADPH + Provitamin D3  (cytosol)
   Genes: NZ_CP016211_1_7951971_7950733

4. 5alpha-Cholest-7-en-3beta-ol delta7-delta8-isomerase, EC 5.3.3.5
   Zymostenol → Lathosterol  (cytosol)

5. 5alpha-cholest-7-en-3beta-ol, NADH:oxygen 5-oxidoreductase, EC 1.14.19.20, 1.14.21.6
   H+ + O2 + NADH + Lathosterol → 2 H2O + NAD + Provitamin D3  (cytosol)

6. 5alpha-cholest-7-en-3beta-ol, NADPH:oxygen 5-oxidoreductase, EC 1.14.19.20, 1.14.21.6
   H+ + O2 + NADPH + Lathosterol → 2 H2O + NADP + Provitamin D3  (cytosol)

7. lanosterol delta24-reductase, EC 1.3.1.72
   H+ + NADPH + Lanosterol → NADP + 24,25-Dihydrolanosterol  (cytosol)

8. Cycloeucalenol lyase (cyclopropane-decyclizing), EC 5.5.1.9
   Cycloeucalenol ⇌ Obtusifoliol  (cytosol)

9. sterol,NADPH:oxygen oxidoreductase (14-methyl cleaving), EC 1.14.14.154, 1.14.13.70
   2 H+ + 3 O2 + 3 NADPH + Obtusifoliol → 4 H2O + 3 NADP + Formate + delta8,14 -Sterol  (cytosol)
   Genes: NZ_CP016211_1_1007036_1008622

10. rxn07314, EC 1.3.1.70
   H+ + NADPH + delta8,14 -Sterol ⇌ NADP + 4alpha-Methylfecosterol  (cytosol)
   Genes: NZ_CP016211_1_746963_745968 or NZ_CP016211_1_7951971_7950733

11. rxn07315, EC 5.3.3.5
   4alpha-Methylfecosterol → 24-Methylene lophenol  (cytosol)

12. rxn03007, EC 1.3.1.72
   NADP + Zymostenol → H+ + NADPH + Zymosterol  (cytosol)

13. delta8,24-Cholestadien-3beta-ol delta7-delta8-isomerase, EC 5.3.3.5
   Zymosterol → 5alpha-Cholesta-7,24-dien-3beta-ol  (cytosol)

14. lanosterol D24-reductase, EC 1.3.1.72
   H+ + NADPH + 5alpha-Cholesta-7,24-dien-3beta-ol → NADP + Lathosterol  (cytosol)

15. 4alpha-Methylcholesta-8-en-3beta-ol delta7-delta8-isomerase, EC 5.3.3.5
   4alpha-Methylcholesta-8-en-3beta-ol → Methostenol  (cytosol)

16. rxn06655, EC 1.1.1.270
   3 H+ + 3 O2 + 3 NADPH + Methostenol → CO2 + 4 H2O + 3 NADP + Lathosterol  (cytosol)
   Genes: NZ_CP016211_1_1002462_1003451

17. 4,4-dimethyl-5a-cholesta-8,24-dien-3b-ol:NADP+ D14-oxidoreductase, EC 1.3.1.70
   NADP + 14-Demethyllanosterol ⇌ H+ + NADPH + 4,4-Dimethyl-5alpha-cholesta-8,14,24-trien-3beta-ol  (cytosol)
   Genes: NZ_CP016211_1_746963_745968 or NZ_CP016211_1_7951971_7950733

18. Lanosterol,NADPH:oxygen oxidoreductase (14-methyl cleaving), EC 1.14.14.154, 1.14.13.70
   2 H+ + 3 O2 + 3 NADPH + Lanosterol → 4 H2O + 3 NADP + Formate + 4,4-Dimethyl-5alpha-cholesta-8,14,24-trien-3beta-ol  (cytosol)
   Genes: NZ_CP016211_1_1007036_1008622

19. 3-beta-Hydroxy-steroid:NADP+ 3-oxidoreductase, EC 1.1.1.270
   NADP + Lophenol ⇌ H+ + NADPH + 4alpha-Methyl-5alpha-cholest-7-en-3-one  (cytosol)
   Genes: NZ_CP016211_1_1002462_1003451

20. rxn07319, EC 1.3.1.72
   H+ + NADPH + Isofucosterol → NADP + Sitosterol  (cytosol)

21. rxn07324, EC 1.3.1.72
   H+ + NADPH + 24-Methylenecholesterol → NADP + Campesterol  (cytosol)

22. 5alpha-cholest-7-en-3beta-ol, NAD(P)H:oxygen 5-oxidoreductase, EC 1.14.19.20, 1.14.21.6
   NADP + Episterol ⇌ NADPH + 5,7,24(28)-Ergostatrienol  (cytosol)

23. rxn11681, EC 1.3.1.72
   H+ + NADPH + 14-Demethyllanosterol → NADP + 4,4-Dimethyl-5alpha-cholesta-8-en-3beta-ol  (cytosol)

24. rxn11682, EC 1.3.1.72
   H+ + NADPH + 7-Dehydrodesmosterol → NADP + Provitamin D3  (cytosol)

25. 4alpha-methylzymosterol:NADP+ 3-oxidoreductase, EC 1.1.1.270
   H+ + NADPH + 3-Keto-4-methylzymosterol ⇌ NADP + 4-methylzymosterol  (cytosol)
   Genes: NZ_CP016211_1_1002462_1003451

26. 5alpha-cholest-7-en-3beta-ol, NAD(P)H:oxygen 5-oxidoreductase, EC 1.14.19.20, 1.14.21.6
   NADP + Episterol ⇌ H+ + NADPH + 5-Dehydroepisterol  (cytosol)

Genes: NZ_CP016211_1_7951971_7950733, NZ_CP016211_1_746963_745968, NZ_CP016211_1_1007036_1008622, NZ_CP016211_1_1002462_1003451